A KEGG organism pathway
Organism: Dictyoglomus turgidum (Prokaryotes > Bacteria > Dictyoglomota > Dictyoglomus)
Projected from a reference pathway through KEGG orthologs, so not all of it need apply to this organism.
Only part of this genome's gene assignments is listed here.

[Reactions]
  Riboflavin => FMN. ATP + Riboflavin <=> ADP + FMN (R00549, EC 2.7.1.26). Catalysed by riboflavin kinase / FMN adenylyltransferase: Dtur_1213.
  FMN => FAD. ATP + FMN <=> Diphosphate + FAD (R00161, EC 2.7.7.2). Catalysed by riboflavin kinase / FMN adenylyltransferase: Dtur_1213.
  Dimethylallyl diphosphate => Dimethylallyl phosphate. Dimethylallyl diphosphate + H2O <=> Dimethylallyl phosphate + Orthophosphate (R12896, EC 3.6.1.-). Catalysed by ADP-ribose diphosphatase: Dtur_1048.

The pathway described above: Riboflavin metabolism - Dictyoglomus turgidum
KEGG pathway dtu00740
Class: Metabolism > Metabolism of cofactors and vitamins
